Pathway: Efferocytosis - Babesia bovis
KEGG pathway bbo04148
Organism: Babesia bovis (Eukaryotes > Protists > Alveolates > Apicomplexans)
Genes are placed on KEGG's reference pathway by orthology. The organism may not use every step.
Class: Cellular Processes > Transport and catabolism

## Interactions and regulation (reference wiring, genes placed by orthology)
* Key: -> activation, -| inhibition, => induced expression, =| repressed expression, --- binding, -+- dissociation, ..> indirect effect, -/- lost interaction, ... state change.
* BBOV_IV001830 [DRS2]/BBOV_I000770 [DRS2] --- BBOV_IV005490 [TMEM30]/BBOV_I003350 [TMEM30]/BBOV_IV011220 [TMEM30]
* BBOV_IV001830 [DRS2]/BBOV_I000770 [DRS2] ... Phosphatidylserine
* BBOV_III006780 [RAB5C] --- BBOV_IV004860 [VPS8] group (BBOV_IV004860 [VPS8], BBOV_I004240 [VPS11], BBOV_IV011880 [VPS16], BBOV_III010710 [VPS18], BBOV_III007310 [VPS33A])
* BBOV_I004240 [VPS11] group (BBOV_I004240 [VPS11], BBOV_IV011880 [VPS16], BBOV_III010710 [VPS18], BBOV_III007310 [VPS33A], BBOV_IV005230 [VPS39]) --- BBOV_III001720 [RAB7A]

## Genes
* BBOV_IV005520: mitogen-activated protein kinase family protein [K04371; EC 2.7.11.24]
* BBOV_IV001830: phospholipid-translocating P-type ATPase flippase family protein [K14802; EC 7.6.2.1]
* BBOV_I000770: Adenylate and Guanylate cyclase catalytic domain family protein [K14802; EC 7.6.2.1]
* BBOV_IV005490: LEM3 (ligand-effect modulator 3) / CDC50 family protein [K26935]
* BBOV_I003350: LEM3 (ligand-effect modulator 3) / CDC50 family protein [K26935]
* BBOV_IV011220: LEM3 (ligand-effect modulator 3) / CDC50 family protein [K26935]
* BBOV_III006780: Ras family protein [K07889]
* BBOV_IV004860: uncharacterized protein [K20178]
* BBOV_I004240: vacuolar protein sorting-associated protein 11 [K20179]
* BBOV_IV011880: Vps16 N-terminal region family protein [K20180]
* BBOV_III010710: Pep3/Vps18/deep orange vacuolar protein sorting-associated family protein [K20181]
* BBOV_III007310: Sec1 family protein [K20182]
* BBOV_IV005230: CNH domain family protein [K20183]
* BBOV_III001720: putative Ras-related protein rab7 [K07897; EC 3.6.5.2]
* BBOV_III009930: putative ubiquinol-cytochrome c reductase iron-sulfur subunit [K00411; EC 7.1.1.8]
